AGORA2 Bacillus subtilis subsp spizizenii ATCC 6633: Methane metabolism
Organism: Bacillus subtilis subsp spizizenii ATCC 6633
3 reactions and 3 genes.

1. D-arabino-3-Hexulose 6-phosphate formaldehyde-lyase (AB6P3HXLL), EC 4.1.2.43
   formaldehyde + D-ribulose 5-phosphate(2-) ⇌ D-arabino-6-Phospho-hex-3-ulose  (cytosol)
   Genes: BSU6633_RS03965
   MetaNetX MNXR5933

2. 6-phospho-3-hexuloisomerase (6P3HXI), EC 5.3.1.27
   D-arabino-6-Phospho-hex-3-ulose ⇌ D-Fructose 6-phosphate  (cytosol)
   Genes: BSU6633_RS03970
   MetaNetX MNXR85335

3. (2R)-O-phospho-3-sulfolactate sulfo-lyase (PSLACL), EC 4.4.1.19
   (2R)-O-phospho-3-sulfolactic acid ⇌ H+ + Phosphoenolpyruvate + Sulfite  (cytosol)
   Genes: BSU6633_RS04860
   MetaNetX MNXR71232

Genes: BSU6633_RS03970, BSU6633_RS03965, BSU6633_RS04860